# Chromatin organisation > nucleosome remodeling > SWR1 chromatin remodeling complex > component SWC2

Organism: Malus domestica
Source: MapMan bin assignment (PLAZA 5.0)

Genes assigned to this bin (2):
- MD07G1075300
- MD07G1304400

Identifier: 12.4.4.2
Parent bin: Chromatin organisation > nucleosome remodeling > SWR1 chromatin remodeling complex
